A KEGG organism pathway
Organism: Phaeobacter gallaeciensis DSM 26640 (Prokaryotes > Bacteria > Alphaproteobacteria > Phaeobacter)
Derived from the reference map by orthology, which does not show that the pathway is active here.

## Genes
  Gal_00525: DNA-(apurinic or apyrimidinic site) lyase/endonuclease III [K10773; EC 3.2.2.-, 4.2.99.18]
  Gal_01653: Uracil-DNA glycosylase [K03648; EC 3.2.2.27]
  Gal_03413: A/G-specific DNA-adenine glycosylase [K03575; EC 3.2.2.31]
  Gal_03717: DNA-(apurinic or apyrimidinic site) lyase [K10563; EC 3.2.2.23, 4.2.99.18]
  Gal_01699: DNA-3-methyladenine glycosylase II [K01247; EC 3.2.2.21]
  Gal_01198: DNA-3-methyladenine glycosylase I [K01246; EC 3.2.2.20]
  Gal_03779: uracil-DNA glycosylase, family 4 [K21929; EC 3.2.2.27]
  Gal_03199: uracil-DNA glycosylase, family 4 [K21929; EC 3.2.2.27]
  Gal_03391: exodeoxyribonuclease III (xth) [K01142; EC 3.1.11.2]
  Gal_02382: exodeoxyribonuclease III [K01142; EC 3.1.11.2]
  Gal_00070: DNA polymerase I [K02335; EC 2.7.7.7]
  Gal_02628: exonuclease RecJ [K07462; EC 3.1.-.-]
  Gal_01966: DNA ligase, NAD-dependent [K01972; EC 6.5.1.2]

Name of this pathway: Base excision repair - Phaeobacter gallaeciensis DSM 26640
KEGG pathway pgd03410
Class: Genetic Information Processing > Replication and repair
